EMBL GEMs Chryseobacterium formosense LMG 24722: Reactions with no subsystem
Organism: Chryseobacterium formosense LMG 24722
20 reactions and 12 genes.

1. Alcohol dehydrogenase (butanol) NADP depnedent (ALCD4y), EC 1.1.1, 1.1.1.-, 1.1.1.1
   NADP+ + Butanol => Butanal + H+ + NADPH  (cytosol)
   Genes: WP_051882719.1

2. Arsenate reductase (thioredoxin) (ASR2), EC 1.20.4.4
   Arsenate + Reduced thioredoxin => Arsenite + H2O + Oxidized thioredoxin  (cytosol)
   Genes: WP_034674489.1

3. Oxygen Independent coproporphyrinogen-III oxidase (CPPPGOAN2_1)
   2 S-Adenosyl-L-methionine + Coproporphyrinogen III + 2 NADPH + 2 Ferredoxin (oxidized form 4:2) => 2 CO2 + 2 5'-Deoxyadenosine + 2 H+ + 2 L-Methionine + 2 NADP+ + Protoporphyrinogen IX + 2 Ferredoxin (reduced form 4:2)  (cytosol)
   Genes: WP_074958656.1

4. Biomass reaction (Growth)
   0.000215957 10-Formyltetrahydrofolate + 0.497466 L-Alanine + 0.000215957 S-Adenosyl-L-methionine + 0.286451 L-Arginine + 0.233442 L-Asparagine + 0.233442 L-Aspartate + 52.4155 ATP + 0.00504062 Calcium + 0.00504062 Chloride + 0.000557809 CoA + 9.68419e-05 Co2+ + 0.129292 CTP + 0.000686609 Cu2+ + 0.0886878 L-Cysteine + 0.0253397 DATP + 0.0261638 DCTP + 0.0261638 DGTP + 0.0253397 DTTP + 0.000215957 FAD + 0.00650293 Fe2+ + 0.00756142 Fe3+ + 0.254849 L-Glutamine + 0.254849 L-Glutamate + 0.59329 Glycine + 0.208303 GTP + 47.0666 H2O + 0.0917461 L-Histidine + 0.281354 L-Isoleucine + 0.189029 Potassium + 0.436303 L-Leucine + 0.332324 L-Lysine + 0.148832 L-Methionine + 0.00840103 Magnesium + 0.000215957 5,10-Methylenetetrahydrofolate + 0.000669178 Mn2+ + 9.68419e-05 Menaquinol 8 + 0.00177318 NAD+ + 0.000432883 NADP+ + 0.179414 L-Phenylalanine + 0.214074 L-Proline + 0.000215957 Pyridoxal 5'-phosphate + 0.000215957 Riboflavin + 0.208977 L-Serine + 0.004201 Sulfate + 0.000215957 5,6,7,8-Tetrahydrofolate + 0.000215957 Thiamine diphosphate + 0.245675 L-Threonine + 0.0550478 L-Tryptophan + 0.133541 L-Tyrosine + 0.0968419 Undecaprenyl-diphospho-N-acetylmuramoyl-(N-acetylglucosamine)-L-ala-D-glu-meso-2,6-diaminopimeloyl-D-ala-D-ala + 0.139553 UTP + 0.409798 L-Valine + 0.000330231 Zinc => 52.2462 ADP + 52.2462 H+ + 52.242 Phosphate + 0.749462 Diphosphate  (cytosol)

5. Cystathionine b synthase (CYSTS_2)
   L-Homocysteine + L-Serine => H2O + L Cystathionine  (cytosol)

6. Cystathionine g lyase (CYSTGL_1)
   H2O + L Cystathionine => 2-Oxobutanoate + L-Cysteine + Ammonium  (cytosol)
   Genes: WP_034677168.1

7. 3 hydroxyacyl CoA dehydratase  3 hydroxydodecanoyl CoA (ECOAH5_2)
   (S)-3-Hydroxydodecanoyl-CoA <=> H2O + Trans Dodec 2 enoyl CoA  (cytosol)

8. 3 hydroxyacyl CoA dehydrogenase  acetoacetyl CoA (HACD1_2)
   Acetoacetyl-CoA + H+ + NADH <=> NAD+ + S 3 Hydroxybutyryl CoA  (cytosol)
   Genes: WP_034676404.1 or WP_034678615.1

9. 3 hydroxyacyl CoA dehydratase  3 hydroxybutanoyl CoA (ECOAH1_2)
   S 3 Hydroxybutyryl CoA <=> Crotonoyl-CoA + H2O  (cytosol)

10. 3-ketoacyl-CoA thiolase (KAT2), EC 2.3.1.9
   3-Oxohexanoyl-CoA + CoA => Acetyl-CoA + Butanoyl-CoA  (cytosol)
   Genes: WP_034677841.1

11. Hydroxymethylglutaryl CoA synthase (ir) (HMGCOASi), EC 2.3.3.10
   Acetoacetyl-CoA + Acetyl-CoA + H2O => CoA + H+ + Hydroxymethylglutaryl CoA  (cytosol)
   Genes: WP_034674189.1

12. Hydroxymethylglutaryl CoA reductase (ir) (HMGCOARi), EC 1.1.1.34
   2 H+ + 2 NADPH + Hydroxymethylglutaryl CoA => CoA + 2 NADP+ + R Mevalonate  (cytosol)
   Genes: WP_034676915.1

13. 3-ketoacyl-CoA thiolase (KAT3), EC 2.3.1.9
   3-Oxooctanoyl-CoA + CoA => Acetyl-CoA + Hexanoyl-CoA (n-C6:0CoA)  (cytosol)
   Genes: WP_034677841.1

14. 3-ketoacyl-CoA thiolase (KAT4), EC 2.3.1.9
   3-Oxodecanoyl-CoA + CoA => Acetyl-CoA + Octanoyl-CoA (n-C8:0CoA)  (cytosol)
   Genes: WP_034677841.1

15. 3-ketoacyl-CoA thiolase (KAT5), EC 2.3.1.9
   3-Oxododecanoyl-CoA + CoA => Acetyl-CoA + Decanoyl-CoA (n-C10:0CoA)  (cytosol)
   Genes: WP_034677841.1

16. 3-ketoacyl-CoA thiolase (KAT6), EC 2.3.1.9
   3-Oxotetradecanoyl-CoA + CoA => Acetyl-CoA + Dodecanoyl-CoA (n-C12:0CoA)  (cytosol)
   Genes: WP_034677841.1

17. 3-ketoacyl-CoA thiolase (KAT7), EC 2.3.1.9
   3-Oxohexadecanoyl-CoA + CoA => Acetyl-CoA + Tetradecanoyl-CoA (n-C14:0CoA)  (cytosol)
   Genes: WP_034677841.1

18. Phosphoglycerate kinase (PGK_1)
   3-Phospho-D-glyceroyl phosphate + ADP <=> 3-Phospho-D-glycerate + ATP  (cytosol)
   Genes: WP_034672896.1

19. Phosphoglycerate mutase (PGM_1), EC 5.4.2.12
   3-Phospho-D-glycerate <=> D-Glycerate 2-phosphate  (cytosol)
   Genes: WP_034676485.1

20. Xylose isomerase (XYLI2i), EC 5.3.1.5
   D-Fructose => D-Glucose  (cytosol)
   Genes: WP_034673582.1